Secondary metabolism > phenolics > flavonoid biosynthesis > polyketide/acetate pathway > 3-ketoacyl-CoA thiolase (KAT)
Populus trichocarpa, MapMan bin assignment (PLAZA 5.0)

Identifier: 9.2.2.1.3
Parent bin: Secondary metabolism > phenolics > flavonoid biosynthesis > polyketide/acetate pathway

Genes assigned to this bin (3):
- LOC7460522 (3-ketoacyl-CoA thiolase 2, peroxisomal)
- LOC7481465 (3-ketoacyl CoA thiolase 1, peroxisomal)
- LOC18094516 (3-ketoacyl-CoA thiolase 2, peroxisomal)
